# Carbon fixation in photosynthetic organisms - Faecalibacterium prausnitzii SL3/3
KEGG pathway fpa00710
Organism: Faecalibacterium prausnitzii SL3/3 (Prokaryotes > Bacteria > Clostridia > Faecalibacterium)
Derived from the reference map by orthology, which does not show that the pathway is active here.
Class: Metabolism > Energy metabolism

## Reductive pentose phosphate cycle (Calvin cycle) (module M00165, partly present)
(1) CO2 + D-Ribulose 1,5-bisphosphate => 3-Phospho-D-glycerate. Reaction R00024. No gene is listed for this step.
(2) 3-Phospho-D-glycerate => 3-Phospho-D-glyceroyl phosphate. ATP + 3-Phospho-D-glycerate <=> ADP + 3-Phospho-D-glyceroyl phosphate (R01512, EC 2.7.2.3). Catalysed by phosphoglycerate kinase: FPR_25860.
(3) 3-Phospho-D-glyceroyl phosphate => D-Glyceraldehyde 3-phosphate. D-Glyceraldehyde 3-phosphate + Orthophosphate + NAD+ <=> 3-Phospho-D-glyceroyl phosphate + NADH + H+ (R01061, EC 1.2.1.12). Catalysed by glyceraldehyde 3-phosphate dehydrogenase (phosphorylating): FPR_26170.
(4) D-Glyceraldehyde 3-phosphate <=> Glycerone phosphate (R01015, EC 5.3.1.1). Catalysed by triosephosphate isomerase (TIM): FPR_25870.
(5) D-Glyceraldehyde 3-phosphate + Glycerone phosphate => D-Fructose 1,6-bisphosphate. D-Fructose 1,6-bisphosphate <=> Glycerone phosphate + D-Glyceraldehyde 3-phosphate (R01068, EC 4.1.2.13). Catalysed by fructose-bisphosphate aldolase, class II: FPR_05820.
(6) D-Fructose 1,6-bisphosphate => D-Fructose 6-phosphate. D-Fructose 1,6-bisphosphate + H2O <=> D-Fructose 6-phosphate + Orthophosphate (R00762, EC 3.1.3.11). Catalysed by fructose-1,6-bisphosphatase III: FPR_31640.
(7) D-Fructose 6-phosphate + D-Glyceraldehyde 3-phosphate <=> D-Erythrose 4-phosphate + D-Xylulose 5-phosphate (R01067, EC 2.2.1.1). Catalysed by transketolase: FPR_10190, FPR_10200.
(8) D-Erythrose 4-phosphate + Glycerone phosphate => Sedoheptulose 1,7-bisphosphate. Sedoheptulose 1,7-bisphosphate <=> Glycerone phosphate + D-Erythrose 4-phosphate (R01829, EC 4.1.2.13). Catalysed by fructose-bisphosphate aldolase, class II: FPR_05820.
(9) From the product of step 7: D-Erythrose 4-phosphate + D-Fructose 6-phosphate => Sedoheptulose 7-phosphate + D-Glyceraldehyde 3-phosphate. Reaction R08575. No gene is listed for this step.
(10) From the product of step 8: Sedoheptulose 1,7-bisphosphate => Sedoheptulose 7-phosphate. Reaction R01845. No gene is listed for this step.
(11) Sedoheptulose 7-phosphate + D-Glyceraldehyde 3-phosphate <=> D-Ribose 5-phosphate + D-Xylulose 5-phosphate (R01641, EC 2.2.1.1). Catalysed by transketolase: FPR_10190, FPR_10200.
(12) D-Ribose 5-phosphate <=> D-Ribulose 5-phosphate (R01056, EC 5.3.1.6). Catalysed by ribose 5-phosphate isomerase B: FPR_06030.
(13) From the product of step 11: D-Xylulose 5-phosphate => D-Ribulose 5-phosphate. D-Ribulose 5-phosphate <=> D-Xylulose 5-phosphate (R01529, EC 5.1.3.1). Catalysed by ribulose-phosphate 3-epimerase: FPR_17740.
(14) D-Ribulose 5-phosphate => D-Ribulose 1,5-bisphosphate. Reaction R01523. No gene is listed for this step.

## Further reactions
- Pyruvate => Phosphoenolpyruvate. ATP + Pyruvate + Orthophosphate <=> AMP + Phosphoenolpyruvate + Diphosphate (R00206, EC 2.7.9.1). Catalysed by pyruvate, orthophosphate dikinase: FPR_15080.
- Oxaloacetate => Phosphoenolpyruvate. ATP + Oxaloacetate <=> ADP + Phosphoenolpyruvate + CO2 (R00341, EC 4.1.1.49). Catalysed by phosphoenolpyruvate carboxykinase (ATP): FPR_10380.
